Pathway: Nitrogen metabolism - Debaryomyces hansenii
KEGG pathway dha00910
Organism: Debaryomyces hansenii (Eukaryotes > Fungi > Ascomycetes > Pichiomycetes)
Projected from a reference pathway through KEGG orthologs, so not all of it need apply to this organism.
Class: Metabolism > Energy metabolism

## Assimilatory nitrate reduction, nitrate => ammonia (module M00531, partly present)
Step 1: Nitrate => Nitrite. Reaction R00791 or R00794 or R00796 or R00798. No gene is listed for this step.
Step 2: Nitrite => Ammonia. Ammonia + 3 NAD+ + 2 H2O <=> Nitrite + 3 NADH + 3 H+ (R00787, EC 1.7.1.4). Catalysed by nitrite reductase (NAD(P)H): DEHA2G21890g. Alternatively: Ammonia + 3 NADP+ + 2 H2O <=> Nitrite + 3 NADPH + 3 H+ (R00789, EC 1.7.1.4). Catalysed by nitrite reductase (NAD(P)H): DEHA2G21890g.

## Further reactions
Ammonia => L-Glutamine. ATP + L-Glutamate + Ammonia <=> ADP + Orthophosphate + L-Glutamine (R00253, EC 6.3.1.2). Catalysed by glutamine synthetase: DEHA2G19140g.
L-Glutamate <=> Ammonia. L-Glutamate + NAD+ + H2O <=> 2-Oxoglutarate + Ammonia + NADH + H+ (R00243, EC 1.4.1.2). Catalysed by glutamate dehydrogenase: DEHA2C10054g.
L-Glutamate <=> Ammonia. L-Glutamate + NADP+ + H2O <=> 2-Oxoglutarate + Ammonia + NADPH + H+ (R00248, EC 1.4.1.4). Catalysed by glutamate dehydrogenase (NADP+): DEHA2C17204g.
L-Glutamine => L-Glutamate. 2 L-Glutamate + NAD+ <=> L-Glutamine + 2-Oxoglutarate + NADH + H+ (R00093, EC 1.4.1.14). Catalysed by glutamate synthase (NADH): DEHA2G15642g.
CO2 => HCO3-. HCO3- + H+ <=> CO2 + H2O (R10092, EC 4.2.1.1). Catalysed by carbonic anhydrase: DEHA2A12430g.
2-Nitropropane => Nitrite. Ethylnitronate + Oxygen + Reduced FMN <=> Acetaldehyde + Nitrite + FMN + H2O (R00025, EC 1.13.12.16). Catalysed by nitronate monooxygenase: DEHA2A05764g.
Nitrile => Ammonia. Nitrile + 2 H2O <=> Carboxylate + Ammonia (R00540, EC 3.5.5.1). Catalysed by nitrilase: DEHA2D00990g.
